A KEGG organism pathway
Organism: Chelonia mydas (green sea turtle) (Eukaryotes > Animals > Reptiles > Testudines)
Projected from a reference pathway through KEGG orthologs, so not all of it need apply to this organism.

Interactions and regulation (reference wiring, genes placed by orthology):
TGFB1/TGFB2/TGFB3 activates TGFBR1/TGFBR2/102946534 [TGFBR2].
TGFBR1/TGFBR2/102946534 [TGFBR2] activates SMAD2/SMAD3.
SMAD2/SMAD3 induces expression of 102936143 [CDKN2B].
102936143 [CDKN2B] inhibits the complex of CDK4/CDK6 + CCND1/CCND2/CCND3.
The complex of CDK4/CDK6 + CCND1/CCND2/CCND3 inhibits RB1/RBL1/RBL2 by phosphorylation.
RB1/RBL1/RBL2 inhibits E2F1 group (E2F1, E2F2, E2F3, E2F4, E2F5).
E2F1 group induces expression of MYBL2 and FOXM1.
MYBL2 binds LIN9 group (LIN9, LIN37, LIN52, LIN54, RBBP4).
FOXM1 binds LIN9 group.
CDK4/CDK6 binds CCND1/CCND2/CCND3.
PIK3CA group (PIK3CA, PIK3CD, PIK3CB, PIK3R2, PIK3R1, 119565006 [PIK3CA_B_D], 102941819 [PIK3R1_2_3]) indirectly inhibits FOXO1/FOXO3.
FOXO1/FOXO3 binds SMAD2/SMAD3.
102929674 [MHC1] group (102929674 [MHC1], 102930327 [MHC1], 102930774 [MHC1], 102936111 [MHC1], 102937624 [MHC1], 102940274 [MHC1], 102941992 [MHC1], 102945483 [MHC1], 119566026 [MHC1], 119566027 [MHC1]) indirectly induces expression of CDKN1A/102940507 [CDKN1A].
CDKN1A/102940507 [CDKN1A] inhibits the complex of CDK2 + CCNE2/CCNE1.
The complex of CDK2 + CCNE2/CCNE1 inhibits RB1/RBL1/RBL2 by phosphorylation.
SIRT1 inhibits FOXO3.
FOXO3 induces expression of CDKN1A/102940507 [CDKN1A].
CDKN1A/102940507 [CDKN1A] inhibits the complex of CDK2 + CCNA2/CCNA1, the complex of CDK2 + CCNE2/CCNE1 and the complex of CDK4/CDK6 + CCND1/CCND2/CCND3.
The complex of CDK4/CDK6 + CCND1/CCND2/CCND3 inhibits RB1/RBL1/RBL2 by phosphorylation.
The complex of CDK2 + CCNE2/CCNE1 inhibits RB1/RBL1/RBL2 by phosphorylation.
The complex of CDK2 + CCNA2/CCNA1 activates MYBL2 by phosphorylation.
PTEN inhibits Phosphatidylinositol-3,4,5-trisphosphate.
Phosphatidylinositol-3,4,5-trisphosphate activates AKT3/AKT1/AKT2.
AKT3/AKT1/AKT2 inhibits FOXO3 and TSC1/TSC2 by phosphorylation.
TSC1/TSC2 inhibits RHEB.
RHEB activates MTOR.
MTOR indirectly activates TP53.
TP53 induces expression of CDKN1A/102940507 [CDKN1A].
The complex of SMAD2/SMAD3 + FOXO1/FOXO3 induces expression of CDKN1A/102940507 [CDKN1A].
CDK2 binds CCNE2/CCNE1.
KRAS group (KRAS, RRAS2, RRAS, MRAS, HRAS, 102943017 [KRAS]) activates PIK3CA group, RASSF5 and RAF1.
KRAS group activates Hydroxyl radical/Hydrogen peroxide.
PIK3CA group activates Phosphatidylinositol-3,4,5-trisphosphate.
RASSF5 activates HIPK1 group (HIPK1, HIPK2, HIPK3, HIPK4) and PPP1CB group (PPP1CB, PPP1CA, PPP1CC, 102937166 [PPP1C]).
HIPK1 group activates TP53 by phosphorylation.
PPP1CB group activates RB1/RBL1/RBL2 by dephosphorylation.
RAF1 activates MAP2K1/MAP2K2 by phosphorylation.
MAP2K1/MAP2K2 activates MAPK3/MAPK1 by phosphorylation.
MAPK3/MAPK1 activates ETS1 and MAPK14 group (MAPK14, MAPK11, MAPK12, MAPK13) by phosphorylation.
MAPK14 group activates TP53 by phosphorylation.
TP53 activates GADD45A/GADD45G/GADD45B.
GADD45A/GADD45G/GADD45B inhibits the complex of CDK1 + CCNB1/CCNB2/CCNB3.
Hydroxyl radical/Hydrogen peroxide activates MAP2K3/MAP2K6.
MAP2K3/MAP2K6 activates MAPK14 group by phosphorylation.
The complex of RASSF5 + FBXW11/BTRC inhibits MDM2.
MDM2 inhibits TP53.
The complex of MRE11 + RAD50 + NBN binds RAD50.
The complex of MRE11 + RAD50 + NBN activates ATM by phosphorylation.
ATM inhibits SQSTM1.
ATM activates CHEK2 by phosphorylation.
CHEK2 activates TP53 by phosphorylation.
SQSTM1 inhibits GATA4.
GATA4 induces expression of TRAF3IP2.
TRAF3IP2 indirectly activates NFKB1/RELA.
The complex of RAD9A/RAD9B + RAD1 + HUS1 binds RAD1.
The complex of RAD9A/RAD9B + RAD1 + HUS1 activates ATR by phosphorylation.
ATR activates CHEK1 by phosphorylation.
ATR inhibits SQSTM1.
CHEK1 activates TP53 by phosphorylation.
CHEK1 inhibits CDC25A by phosphorylation.
CDC25A activates the complex of CDK1 + CCNB1/CCNB2/CCNB3, the complex of CDK2 + CCNE2/CCNE1 and the complex of CDK4/CDK6 + CCND1/CCND2/CCND3.
The complex of CDK2 + CCNE2/CCNE1 inhibits RB1/RBL1/RBL2 by phosphorylation.
The complex of CDK4/CDK6 + CCND1/CCND2/CCND3 inhibits RB1/RBL1/RBL2 by phosphorylation.
SIRT1 inhibits TP53.
CDK2 binds CCNA2/CCNA1.
CDK1 binds CCNB1/CCNB2/CCNB3.
Sirolimus inhibits MTOR.
MTOR inhibits 102944935 [EIF4EBP1] by phosphorylation.
MAPKAPK2 inhibits ZFP36L1/ZFP36L2/102930449 [ZFP36L] by phosphorylation.
Calcium cation activates CALM1 group (CALM1, CALML6, CALM2, CALML4, CALM3, 102930460 [CALM], 102933404 [CALM], 122461428 [CALM]) and CAPN11/CAPN1/CAPN2.
CALM1 group activates PPP3CA group (PPP3CA, PPP3CB, PPP3CC, PPP3R1).
PPP3CA group activates NFATC1 group (NFATC1, NFATC2, NFATC3, NFATC4) by dephosphorylation.
SLC25A4 group (SLC25A4, SLC25A6, SLC25A5, SLC25A31) binds the complex of SLC25A4 group + VDAC1/VDAC2/VDAC3 + PPID.

Genes:
PIK3CA (102929971): phosphatidylinositol 4,5-bisphosphate 3-kinase catalytic subunit alpha isoform isoform X1 [K00922; EC 2.7.1.153]
PIK3CD (102932183): phosphatidylinositol 4,5-bisphosphate 3-kinase catalytic subunit delta isoform isoform X1 [K00922; EC 2.7.1.153]
PIK3CB (102936956): phosphatidylinositol 4,5-bisphosphate 3-kinase catalytic subunit beta isoform isoform X4 [K00922; EC 2.7.1.153]
119565006: phosphatidylinositol 4,5-bisphosphate 3-kinase catalytic subunit alpha isoform isoform X1 [K00922; EC 2.7.1.153]
PTEN (102941367): phosphatidylinositol 3,4,5-trisphosphate 3-phosphatase and dual-specificity protein phosphatase PTEN isoform X2 [K01110; EC 3.1.3.16, 3.1.3.48, 3.1.3.67]
CAPN11 (102939902): calpain-11 [K01367; EC 3.4.22.52]
CAPN1 (102940343): calpain-1 catalytic subunit [K01367; EC 3.4.22.52]
CDK1 (102938229): cyclin-dependent kinase 1 [K02087; EC 2.7.11.22, 2.7.11.23]
CDK4 (102945436): cyclin-dependent kinase 4 isoform X1 [K02089; EC 2.7.11.22]
CDK6 (102944070): cyclin-dependent kinase 6 [K02091; EC 2.7.11.22]
102930460: calmodulin-1 [K02183]
CALM1 (102932045): calmodulin-1 isoform X2 [K02183]
102933404: calmodulin-A [K02183]
CALML6 (102937453): calmodulin-like protein 6 [K02183]
CALM2 (102947195): calmodulin-2 [K02183]
CALML4 (102947444): calmodulin-like protein 4 [K02183]
CALM3 (119564375): calmodulin-3 [K02183]
122461428: calmodulin [K02183]
CDK2 (102929928): LOW QUALITY PROTEIN: cyclin-dependent kinase 2 [K02206; EC 2.7.11.22]
CHEK1 (102945662): LOW QUALITY PROTEIN: serine/threonine-protein kinase Chk1 [K02216; EC 2.7.11.1]
NFKB1 (102944582): nuclear factor NF-kappa-B p105 subunit isoform X2 [K02580]
PIK3R2 (102933845): phosphoinositide-3-kinase regulatory subunit alpha/beta/delta [K02649]
102941819: phosphoinositide-3-kinase regulatory subunit alpha/beta/delta [K02649]
PIK3R1 (102945631): phosphoinositide-3-kinase regulatory subunit alpha/beta/delta [K02649]
ETS1 (102947254): C-ets-1 [K02678]
RAD1 (102932976): cell cycle checkpoint protein RAD1 [K02830; EC 3.1.11.2]
HRAS (102946454): GTPase HRas [K02833]
FBXW11 (102932779): F-box/WD repeat-containing protein 11 isoform X1 [K03362]
BTRC (102937665): F-box/WD repeat-containing protein 1A isoform X3 [K03362]
CAPN2 (102937008): calpain-2 catalytic subunit [K03853; EC 3.4.22.53]
PPP3CA (102929773): serine/threonine-protein phosphatase 2B catalytic subunit alpha isoform isoform X2 [K04348; EC 3.1.3.16]
PPP3CB (102931885): serine/threonine-protein phosphatase 2B catalytic subunit beta isoform isoform X1 [K04348; EC 3.1.3.16]
PPP3CC (102941746): serine/threonine-protein phosphatase 2B catalytic subunit gamma isoform isoform X1 [K04348; EC 3.1.3.16]
RAF1 (102929883): RAF proto-oncogene serine/threonine-protein kinase isoform X1 [K04366; EC 2.7.11.1]
MAP2K1 (102945547): dual specificity mitogen-activated protein kinase kinase 1 isoform X1 [K04368; EC 2.7.12.2]
MAP2K2 (102931357): dual specificity mitogen-activated protein kinase kinase 2 [K04369; EC 2.7.12.2]
MAPK3 (102932555): mitogen-activated protein kinase 3 isoform X1 [K04371; EC 2.7.11.24]
MAPK1 (102942218): mitogen-activated protein kinase 1 isoform X1 [K04371; EC 2.7.11.24]
MYC (102943256): myc proto-oncogene protein isoform X1 [K04377]
102946534: LOW QUALITY PROTEIN: TGF-beta receptor type-2 [K04388; EC 2.7.11.30]
TGFBR2 (102947040): TGF-beta receptor type-2 isoform X1 [K04388; EC 2.7.11.30]
GADD45A (102935322): growth arrest and DNA damage-inducible protein GADD45 alpha isoform X1 [K04402]
GADD45G (102943336): growth arrest and DNA damage-inducible protein GADD45 gamma [K04402]
GADD45B (102945688): growth arrest and DNA damage-inducible protein GADD45 beta [K04402]
MAP2K3 (102939584): dual specificity mitogen-activated protein kinase kinase 3 isoform X2 [K04432; EC 2.7.12.2]
MAP2K6 (102942953): dual specificity mitogen-activated protein kinase kinase 6 [K04433; EC 2.7.12.2]
MAPK14 (102934859): mitogen-activated protein kinase 14 isoform X3 [K04441; EC 2.7.11.24]
MAPK11 (102938087): mitogen-activated protein kinase 11 isoform X6 [K04441; EC 2.7.11.24]
MAPK12 (102940215): mitogen-activated protein kinase 12 isoform X1 [K04441; EC 2.7.11.24]
MAPK13 (102941338): mitogen-activated protein kinase 13 isoform X1 [K04441; EC 2.7.11.24]
MAPKAPK2 (102948283): MAP kinase-activated protein kinase 2 [K04443; EC 2.7.11.1]
NFATC1 (102929542): nuclear factor of activated T-cells, cytoplasmic 1 isoform X2 [K04446]
TP53 (102934531): cellular tumor antigen p53 [K04451]
AKT3 (102929975): RAC-gamma serine/threonine-protein kinase isoform X1 [K04456; EC 2.7.11.1]
AKT1 (102939884): RAC-alpha serine/threonine-protein kinase isoform X2 [K04456; EC 2.7.11.1]
AKT2 (102947630): RAC-beta serine/threonine-protein kinase [K04456; EC 2.7.11.1]
SMAD2 (102940642): mothers against decapentaplegic homolog 2 isoform X3 [K04500]
CCND1 (102947923): G1/S-specific cyclin-D1 [K04503]
TGFBR1 (102942001): TGF-beta receptor type-1 isoform X1 [K04674; EC 2.7.11.30]
RBL1 (102944264): retinoblastoma-like protein 1 [K04681]
E2F4 (102936159): transcription factor E2F4/5 [K04682]
E2F5 (102942354): transcription factor E2F4/5 [K04682]
102936143: cyclin-dependent kinase 4 inhibitor B [K04685]
ATM (102933488): serine-protein kinase ATM isoform X1 [K04728; EC 2.7.11.1]
RELA (102947354): transcription factor p65 isoform X1 [K04735]
CACNA1D (102934282): voltage-dependent L-type calcium channel subunit alpha-1D isoform X1 [K04851]
ITPR1 (102941719): inositol 1,4,5-trisphosphate receptor type 1 isoform X2 [K04958]
ITPR2 (102942754): inositol 1,4,5-trisphosphate receptor type 2 isoform X1 [K04959]
ITPR3 (102939145): inositol 1,4,5-trisphosphate receptor type 3 isoform X2 [K04960]
TRPV4 (102944289): transient receptor potential cation channel subfamily V member 4 [K04973]
TRPM7 (102929346): transient receptor potential cation channel subfamily M member 7 isoform X1 [K04982; EC 2.7.11.1]
IL6 (102935916): interleukin 6 [K05405]
VDAC1 (102934893): voltage-dependent anion-selective channel protein 1 isoform X1 [K05862]
SLC25A4 (102930600): ADP/ATP translocase 1 [K05863]
SLC25A6 (102940968): ADP/ATP translocase 3 [K05863]
SLC25A5 (102941037): ADP/ATP translocase 2 [K05863]
SLC25A31 (102943274): ADP/ATP translocase 4 [K05863]
PPID (102940999): peptidyl-prolyl cis-trans isomerase D isoform X1 [K05864; EC 5.2.1.8]
CCNB1 (102946403): G2/mitotic-specific cyclin-B1 [K05868]
PPP3R1 (114020194): calcineurin subunit B type 1 isoform X1 [K06268]
PPP1CB (102929648): serine/threonine-protein phosphatase PP1-beta catalytic subunit isoform X1 [K06269; EC 3.1.3.16]
PPP1CA (102931057): serine/threonine-protein phosphatase PP1-alpha catalytic subunit isoform X1 [K06269; EC 3.1.3.16]
102937166: serine/threonine-protein phosphatase PP1-alpha catalytic subunit [K06269; EC 3.1.3.16]
PPP1CC (102937635): serine/threonine-protein phosphatase PP1-gamma catalytic subunit [K06269; EC 3.1.3.16]
RB1 (102937814): retinoblastoma-associated protein [K06618]
E2F3 (102933240): transcription factor E2F3 [K06620]
CDKN1A (102939737): cyclin-dependent kinase inhibitor 1A [K06625]
102940507: cyclin-dependent kinase inhibitor 1A [K06625]
CCNE2 (102931864): G1/S-specific cyclin-E2 isoform X2 [K06626]
CCNE1 (102941488): G1/S-specific cyclin-E1 isoform X1 [K06626]
CCNA2 (102930993): cyclin-A2 [K06627]
CCNA1 (102940199): cyclin-A1 [K06627]
ATR (102936864): serine/threonine-protein kinase ATR isoform X1 [K06640; EC 2.7.11.1]
CHEK2 (102947582): serine/threonine-protein kinase Chk2 isoform X1 [K06641; EC 2.7.11.1]
MDM2 (102948375): E3 ubiquitin-protein ligase Mdm2 isoform X1 [K06643; EC 2.3.2.27]
CDC25A (102931776): M-phase inducer phosphatase 1 isoform X1 [K06645; EC 3.1.3.48]
102929674: class I histocompatibility antigen, F10 alpha chain isoform X1 [K06751]
102930327: H-2 class I histocompatibility antigen, Q9 alpha chain isoform X1 [K06751]
102930774: class I histocompatibility antigen, F10 alpha chain isoform X1 [K06751]
102936111: class I histocompatibility antigen, F10 alpha chain-like isoform X1 [K06751]
102937624: class I histocompatibility antigen, F10 alpha chain isoform X1 [K06751]
102940274: class I histocompatibility antigen, F10 alpha chain isoform X1 [K06751]
102941992: class I histocompatibility antigen, F10 alpha chain isoform X1 [K06751]
102945483: class I histocompatibility antigen, F10 alpha chain-like isoform X1 [K06751]
119566026: class I histocompatibility antigen, F10 alpha chain-like isoform X1 [K06751]
119566027: class I histocompatibility antigen, F10 alpha chain isoform X1 [K06751]
FOXO1 (102939461): forkhead box protein O1 [K07201]
MTOR (102947284): serine\/threonine-protein kinase mTOR isoform X5 [K07203; EC 2.7.11.1]
102944935: eukaryotic translation initiation factor 4E binding protein 1 [K07205]
TSC1 (102939516): tuberous sclerosis 1 [K07206]
TSC2 (102946461): tuberous sclerosis 2 [K07207]
RHEB (102932877): Ras homolog enriched in brain [K07208]
KRAS (102941364): GTPase KRas isoform X1 [K07827]
102943017: GTPase KRas [K07827]
RRAS2 (102946618): ras-related protein R-Ras2 isoform X2 [K07830]
RRAS (119564937): ras-related protein R-Ras [K07830]
MRAS (102944213): ras-related protein M-Ras [K07831]
RASSF5 (102930287): Ras association domain-containing protein 5 [K08015]
HIPK1 (102931908): homeodomain-interacting protein kinase 1 isoform X1 [K08826; EC 2.7.11.1]
HIPK2 (102935278): homeodomain-interacting protein kinase 2 isoform X1 [K08826; EC 2.7.11.1]
HIPK3 (102936456): homeodomain-interacting protein kinase 3 isoform X1 [K08826; EC 2.7.11.1]
HIPK4 (119564379): homeodomain-interacting protein kinase 4 [K08826; EC 2.7.11.1]
GATA4 (102931342): transcription factor GATA-4 [K09183]
E2F2 (102936830): transcription factor E2F2 [K09389]
FOXM1 (102935135): forkhead box protein M [K09406]
FOXO3 (102942736): forkhead box protein O3 [K09408]
102933740: interleukin 8 [K10030]
114020184: interleukin 8 [K10030]
119563574: interleukin 8 [K10030]
IGFBP3 (102936213): insulin-like growth factor-binding protein 3 [K10138]
CCND2 (102931445): G1/S-specific cyclin-D2 [K10151]
CCND3 (102940098): G1/S-specific cyclin-D3 [K10152]
RBBP4 (102948000): histone-binding protein RBBP4 isoform X4 [K10752]
MRE11 (102946855): double-strand break repair protein MRE11 isoform X1 [K10865]
RAD50 (102935242): DNA repair protein RAD50 [K10866; EC 3.6.-.-]
NBN (102939912): nibrin isoform X1 [K10867]
HUS1 (102935757): checkpoint protein HUS1 isoform X1 [K10903]
RAD9A (102931278): cell cycle checkpoint control protein RAD9A isoform X3 [K10994; EC 3.1.11.2]
RAD9B (102932958): cell cycle checkpoint control protein RAD9B [K10995]
SIRT1 (102930541): NAD-dependent protein deacetylase sirtuin-1 isoform X1 [K11411; EC 2.3.1.286]
TGFB1 (114022153): transforming growth factor beta-1 proprotein [K13375]
TGFB2 (102946116): transforming growth factor beta-2 proprotein [K13376]
TGFB3 (102929710): transforming growth factor beta-3 proprotein isoform X1 [K13377]
SQSTM1 (102936852): sequestosome-1 isoform X4 [K14381]
VDAC2 (102946880): voltage-dependent anion-selective channel protein 2 isoform X1 [K15040]
VDAC3 (102931702): voltage-dependent anion-selective channel protein 3 isoform X2 [K15041]
RBL2 (102947067): retinoblastoma-like protein 2 [K16332]
NFATC2 (102931682): nuclear factor of activated T-cells, cytoplasmic 2 [K17332]
NFATC3 (102930539): nuclear factor of activated T-cells, cytoplasmic 3 isoform X1 [K17333]
NFATC4 (102948075): nuclear factor of activated T-cells, cytoplasmic 4 [K17334]
E2F1 (102941250): transcription factor E2F1 [K17454]
102930449: butyrate response factor [K18753]
ZFP36L1 (102933471): butyrate response factor [K18753]
ZFP36L2 (114020075): butyrate response factor [K18753]
MCU (102933882): calcium uniporter protein, mitochondrial isoform X1 [K20858]
TRAF3IP2 (102934991): adaptor protein CIKS [K21124]
MYBL2 (102936268): myb-related protein B [K21769]
CCNB2 (102945031): G2/mitotic-specific cyclin-B2 [K21770]
CCNB3 (102929751): G2/mitotic-specific cyclin-B3 [K21771]
LIN9 (102932622): protein lin-9 [K21773]
LIN37 (102931036): protein lin-37 [K21774]
LIN52 (102943574): protein lin-52 [K21775]
LIN54 (102942692): protein lin-54 [K21776]
SMAD3 (102946629): mothers against decapentaplegic homolog 3 [K23605]

The pathway described above: Cellular senescence - Chelonia mydas (green sea turtle)
KEGG pathway cmy04218
Class: Cellular Processes > Cell growth and death
